Organism: Salinispira pacifica L21-RPul-D2, genome GCF_000507245.1 (Spirochaetota); 5 of 37 orthologous groups of one pathway present.

- MltE, Lytic murein transglycosylase or regulatory protein (may contain LysM/invasin domain), includes type III secretion system proteins IagB/IpgF/YsaH (COG0741): L21SP2_RS10405 (WP_024268468.1, 440 aa), L21SP2_RS15320 (WP_024269493.1, 216 aa), L21SP2_RS16640 (WP_169730402.1, 796 aa)
- SctL, Flagellar biosynthesis/Type III secretion system stator protein FliH/YscL/OrgB/HrpE, SctL family (COG1317): L21SP2_RS05525 (WP_024267505.1, 323 aa)
- SctN, Flagellar biosynthesis/Type III secretion system ATPase FliI/YscN/InvC/EscN, SctN family (COG1157): L21SP2_RS05530 (WP_024267506.1, 475 aa)
- SctQ, Flagellar biosynthesis/Type III secretion system protein FliN/YscQ/SpaO/HrcQ, SctQ family (COG1886): L21SP2_RS12975 (WP_024268996.1, 88 aa)
- YlqH, Type III secretion system substrate exporter, FlhB-like (COG2257): L21SP2_RS08240 (WP_024268044.1, 100 aa)
Not found in this genome: FlgN (COG3418), LcrH (COG6021), LcrQ (COG6030), SctA (COG6009), SctB (COG6010), SctD (COG6011), SctE (COG5613), SctF (COG6012), SctG (COG3126), SctI (COG6013), SctJ (COG4669), SctK (COG6014), SctO (COG6015), SctP (COG6016), SctR (COG4790), SctS (COG4794), SctT (COG4791), SctU (COG4792), SctV (COG4789), SctW (COG6017), SycN (COG6023), TyeA (COG6024), YopE (COG6025), YopH (COG5599), YopM (COG4886), YopP (COG6026), YopR (COG6028), YopT (COG6029), YscB (COG6020), YscE (COG6019), YscG (COG6018), YscX (COG6022)

Pathway or system: Type III secretion system.
